Organism: Eucalyptus grandis
Source: MapMan bin assignment (MapMan 3, Phytozome 201)

Genes assigned to this bin (8):
LOC104435986 LOC104450169 LOC104418047 LOC104424841 LOC104448390 LOC104420361 LOC104425999 LOC104440242

MapMan bin: lipid metabolism > Phospholipid synthesis > diacylglycerol kinase
Identifier: 11.3.5
Parent bin: lipid metabolism > Phospholipid synthesis
